28087.13 (emmamglass/ProbioticsAndWomensHealth), a genome-scale metabolic model of Legionella sainthelensi: subsystems with one or two reactions
The model file names no subsystems; reactions are grouped by the subsystem or pathway that their identifiers have in BiGG, VMH, KEGG or MetaCyc, so a group may be only a fragment of its pathway.
The model names genes by KEGG entries, such as lsh:CAB17_13285. These are probably homologs, not this organism's own genes.

Lipoic acid metabolism
- Apoprotein + Octanoyl-ACP ⇌ Protein N6-(octanoyl)lysine + H+ + ACP in the cytosol. octanoyl-[acp]:protein N6-octanoyltransferase (EC 2.3.1.181), encoded by lsh:CAB17_13285.

Aminoacyl-tRNA biosynthesis
- L-Glutamine + Glu-tRNA(Gln) + H2O + ATP ⇌ Gln-tRNA(Gln) + ADP + Phosphate + L-Glutamate + H+ in the cytosol. Glu-Trna(Gln):L-Glutamine Amido-Ligase(Adp-Forming) (EC 6.3.5.7), encoded by lsh:CAB17_16745 or lsh:CAB17_16755 or lsh:CAB17_16750.
- Asn-tRNA(Asn) + ADP + Phosphate + L-Glutamate + 2 H+ ⇌ Asp-tRNA(Asn) + H2O + ATP + L-Glutamine in the cytosol. Asp-tRNA(Asn):L-glutamine amido-ligase (ADP-forming) (EC 6.3.5.6), encoded by lsh:CAB17_16745 or lsh:CAB17_16755 or lsh:CAB17_16750.

cyanate degradation
- H2CO3 + H+ ⇌ H2O + CO2 in the cytosol. Carbonic acid hydro-lyase (EC 4.2.1.1), encoded by lsh:CAB17_18065 or alg:AQULUS_11450 or lsh:CAB17_08355 or lsh:CAB17_08305 or lsh:CAB17_11065.

N-Glycan biosynthesis
- GDP-mannose + Dolichyl phosphate + H+ ⇌ Dolichyl phosphate D-mannose + GDP in the cytosol. GDPmannose:dolichyl-phosphate O-beta-D-mannosyltransferase (EC 2.4.1.83), encoded by nlc:EBAPG3_000915 or rpa:RPA4057 or amo:Anamo_1881 or lsh:CAB17_08195 or lsh:CAB17_02285 or rjg:CCGE525_33060.

Naphthalene degradation
- (2-Naphthyl)methanol + NAD ⇌ 2-Naphthaldehyde + NADH + H+ in the cytosol. Alcohol:Nad+ Oxidoreductase (EC 1.1.1.1), encoded by rle:RL3344 or scu:SCE1572_03395 or lsh:CAB17_17680 or hya:HY04AAS1_1631 or gym:GYMC10_3212 or esi:Exig_1536 or lsh:CAB17_14235.
- 1-Naphthalenemethanol + NAD ⇌ 1-Naphthaldehyde + NADH + H+ in the cytosol. 1-Hydroxymethylnaphthalene:Nad+ Oxidoreductase (EC 1.1.1.1), encoded by rle:RL3344 or scu:SCE1572_03395 or lsh:CAB17_17680 or hya:HY04AAS1_1631 or gym:GYMC10_3212 or esi:Exig_1536 or lsh:CAB17_14235.

Retinol metabolism
- Retinol + NAD ⇌ Retinal + NADH + H+ in the cytosol. Retinol Dehydrogenase (EC 1.1.1.1, 1.1.1.105), encoded by rle:RL3344 or scu:SCE1572_03395 or lsh:CAB17_17680 or hya:HY04AAS1_1631 or gym:GYMC10_3212 or esi:Exig_1536 or lsh:CAB17_14235.

enterobacterial common antigen biosynthesis
- UDP-N-acetylglucosamine + Undecaprenylphosphate ⇌ Undecaprenyl diphospho N-acetyl-glucosamine + UMP in the cytosol. Udp-N-Acetyl-D-Glucosamine:Undecaprenyl-Phosphate N-Acetyl-D-Glucosamine Phosphotransferase (EC 2.7.8.33), encoded by gur:Gura_3046 or vne:CFK40_03475.

superpathway of seleno-compound metabolism
- O-Acetyl-L-serine + Selenide ⇌ Selenocysteine + Acetate in the cytosol. O3-Acetyl-L-serine acetate-lyase (adding hydrogen sulfide) (EC 2.5.1.47), encoded by led:BBK82_30485 or lsh:CAB17_04680 or pfla:Pflav_073950.

Sphingolipid metabolism
- Sulfatide + H2O ⇌ Cerebroside + Sulfate + H+ in the cytosol. Sulfatide sulfohydrolase (EC 3.1.6.1, 3.1.6.8), encoded by sast:CD934_00820 or pcay:FRD00_07775.

acetyl-CoA fermentation to butanoate II
- 3-Hydroxybutanoyl-CoA + NADP ⇌ NADPH + H+ + Acetoacetyl-CoA in the cytosol. (S)-3-Hydroxybutanoyl-CoA:NADP+ oxidoreductase (EC 1.1.1.157, 1.1.1.36), encoded by lsh:CAB17_02830.

Kdo transfer to lipid IVA III (Chlamydia)
- CMP-KDO + kdo2-lipid iva ⇌ Kdo3-lipid IVA + CMP + H+ in the cytosol. Cmp-3-Deoxy-D-Manno-Oct-2-Ulosonate:(Kdo)2-Lipid Iva 3-Deoxy-D-Manno-Oct-2-Ulosonate Transferase [(2->8) Glycosidic Bond-Forming] (EC 2.4.99.14), encoded by hhl:Halha_2401 or lsh:CAB17_06990.

superpathway of cytosolic glycolysis (plants), pyruvate dehydrogenase and TCA cycle
- NAD + CoA + 2-Oxoglutarate ⇌ NADH + CO2 + Succinyl-CoA in the cytosol. 2-Oxoglutarate dehydrogenase complex (EC 1.2.1.M9, 1.2.4.2, 1.8.1.4), encoded by lsh:CAB17_06095 or lsh:CAB17_06100 or lsh:CAB17_13330.

Carbon fixation pathways in prokaryotes
- NADP + Propionyl-CoA ⇌ NADPH + H+ + Acrylyl-CoA in the cytosol. Propanoyl-Coa:Nadp+ 2-Oxidoreductase, Nucleus (EC 1.3.1.-, 1.3.1.84), encoded by mbd:MEBOL_000911.

beta-alanine biosynthesis II
- ATP + CoA + Propionate → PPi + AMP + H+ + Propionyl-CoA in the cytosol. Propionate--Coa Ligase (EC 6.2.1.1, 6.2.1.17), encoded by lsh:CAB17_03165 or lok:Loa_02491.

Carbon fixation in photosynthetic organisms
- D-fructose-6-phosphate + Glyceraldehyde3-phosphate ⇌ D-Xylulose5-phosphate + D-Erythrose4-phosphate in the cytosol. Transketolase, Putative (EC 2.2.1.1), encoded by lsh:CAB17_03095.
- D-Erythrose4-phosphate + Glycerone-phosphate ⇌ Sedoheptulose 1,7-bisphosphate in the cytosol. Sedoheptulose 1,7-Bisphosphate D-Glyceraldehyde-3-Phosphate-Lyase (EC 4.1.2.-, 4.1.2.13), encoded by lsh:CAB17_00390.

pyruvate fermentation to acetate and lactate I
- NAD + CoA + Pyruvate ⇌ NADH + CO2 + Acetyl-CoA in the cytosol. Pyruvate Dehydrogenase (EC 1.2.1.-, 1.2.1.M10, 1.2.4.1), encoded by lsh:CAB17_13325 or lsh:CAB17_14560 or lsh:CAB17_14555 or lsh:CAB17_14550 or lsh:CAB17_13330 or lsh:CAB17_13320 or dgi:Desgi_4178.

molybdenum cofactor biosynthesis
- Molybdopterin + ATP ⇌ 5'-O-{[({[(5aR,8R,9aR)-2-amino-4-oxo-6-sulfanyl-7-sulfido-3,5,5a,8,9a,10-hexahydro-4H-pyrano[3,2-g]pteridin-8-yl]methoxy}phosphinato)oxy]phosphinato}adenosine + PPi in the cytosol. ATP:molybdopterin adenylyltransferase (EC 2.7.7.75), encoded by rpne:NCTC8284_03738 or bbay:A4V04_07180.
- Molybdate + 5'-O-{[({[(5aR,8R,9aR)-2-amino-4-oxo-6-sulfanyl-7-sulfido-3,5,5a,8,9a,10-hexahydro-4H-pyrano[3,2-g]pteridin-8-yl]methoxy}phosphinato)oxy]phosphinato}adenosine + H+ ⇌ Mo-molybdopterin + H2O + AMP in the cytosol. Adenylyl-Molybdopterin:Molybdate Molybdate Transferase (Amp-Forming) (EC 2.10.1.1), encoded by aai:AARI_04680 or iva:Isova_2221.

Ethylbenzene degradation
- Benzoyl acetyl-CoA + CoA ⇌ Benzoyl-CoA + Acetyl-CoA in the cytosol. R05506 (EC 2.3.1.-, 2.3.1.16), encoded by lsh:CAB17_16930.

Biosynthesis of vancomycin group antibiotics
- (S)-4-Hydroxymandelate + FMN ⇌ FMNH2 + 4-Hydroxybenzoylformate in the cytosol. rxn04482, encoded by lfa:LFA_1216.
- dTDP 1-ester with (6R)-5,6-dihydro-4-hydroxy-6-methyl-5-oxo-2H-pyran + Pyridoxamine phosphate ⇌ dTDP-3-amino-2,3,6-trideoxy-D-threo-hexopyranos-4-ulose + Pyridoxal phosphate in the cytosol. rxn04480, encoded by dcb:C3Y92_16655.

citrate lyase activation
- ATP + Dephospho-CoA ⇌ 2'-(5''-triphosphoribosyl)-3'-dephospho-CoA + Adenine in the cytosol. Atp:3'-Dephospho-Coa 5-Triphosphoribosyltransferase (EC 2.4.2.52, 2.7.8.25), encoded by lsh:CAB17_18025.

unsaturated, even numbered fatty acid beta-oxidation
- 3-Hydroxybutanoyl-CoA ⇌ H2O + Crotonyl-CoA in the cytosol. Atech2 (EC 4.2.1.119, 4.2.1.17, 4.2.1.55), encoded by lsh:CAB17_08795 or dex:HWD60_13890.

Biosynthesis of ansamycins
- AminoDHS → AHBA + H2O + H+ in the cytosol. rxn04448 (EC 4.2.1.144), encoded by clb:Clo1100_3310.
- Aminofructose 6-phosphate + ribose-5-phosphate ⇌ Iminoerythrose 4-phosphate + Sedoheptulose7-phosphate in the cytosol. 1-deoxy-1-imino-D-erythrose 4-phosphate synthase (EC 2.2.1.1), encoded by lsh:CAB17_03095.

superpathway of (Kdo)2-lipid A biosynthesis
- D-Ribulose5-phosphate ⇌ D-Arabinose5-phosphate in the cytosol. D-Arabinose-5-Phosphate Aldose-Ketose-Isomerase (EC 5.3.1.13), encoded by lsh:CAB17_15500 or apac:S7S_04575.

Arachidonic acid metabolism
- 15(S)-HPETE + 2 GSH → 15(S)-HETE + H2O + Oxidized glutathione in the cytosol. Glutathione: 15-HPETE oxidoreductase (EC 1.11.1.9), encoded by lsh:CAB17_06330 or lbr:LVIS_2003.
- 5(S)-HPETE + 2 GSH → 5-HETE + H2O + Oxidized glutathione in the cytosol. Glutathione: 5-HPETE oxidoreductase (EC 1.11.1.9), encoded by lsh:CAB17_06330 or lbr:LVIS_2003.

glycerol degradation V
- Glycerone + Phosphoenolpyruvate → Pyruvate + Glycerone-phosphate in the cytosol. Phosphoenolpyruvate:glycerone phosphotransferase (EC 2.7.1.121), encoded by cum:NI26_08165.

Biosynthesis of type II polyketide products
- dTDP-beta-D-mycarose + Premithramycin A2' ⇌ Premithramycin A3 + dTDP in the cytosol. rxn04550 (EC 2.4.1.-), encoded by ag:CAK50784.
- Plicamycin → 4'-keto-mithramycin + 2 H+ in the cytosol. R09354, encoded by ag:CAK50787.

Phosphonate and phosphinate metabolism
- Fosfonet + H2O → Phosphate + Acetate + H+ in the cytosol. Phosphonoacetate phosphonohydrolase (EC 3.11.1.2), encoded by smaz:LH19_15825.

Insect hormone biosynthesis
- Juvenile hormone III acid + S-Adenosyl-L-methionine ⇌ Juvenile hormone III + S-Adenosyl-homocysteine in the cytosol. rxn11537 (EC 2.1.1.-), encoded by lha:LHA_0531.

Polyketide sugar unit biosynthesis
- dTDP-3-oxo-4,6-dideoxy-D-glucose + L-Glutamate ⇌ dTDP-3-amino-3,4,6-trideoxy-D-glucose + 2-Oxoglutarate in the cytosol. Dtdp-3-Amino-3,4,6-Trideoxy-D-Glucose:2-Oxoglutarate Aminotransferase (EC 2.6.1.-), encoded by dcb:C3Y92_16655.

Butirosin and neomycin biosynthesis
- Butirosin B ⇌ Butirosin A in the cytosol. R08911 (EC 5.1.3.-), encoded by ag:BAE07070.

Tetracycline biosynthesis
- 1,3,10,11,12-pentahydroxytetracene-2-carboxamide + S-Adenosyl-L-methionine → 6-Methylpretetramide + S-Adenosyl-homocysteine + H+ in the cytosol. S-adenosyl-L-methionine:pretetramid C-methyltransferase (EC 2.1.1.-, 2.1.1.M31), encoded by lsh:CAB17_01660.

rubber biosynthesis
- Isopentenyldiphosphate + Farnesyldiphosphate → trans,trans,cis-Geranylgeranyl diphosphate + PPi + H+ in the cytosol. Farnesyl Diphosphate:Isopentenyl Diphosphate Farnesyl Cistransferase (EC 2.5.1.-), no gene assigned.

iron reduction and absorption
- 2 Fe2+ [extracellular] ⇌ 2 Fe2+ [cytosol]. RXN-9458.ce, no gene assigned.

L-lysine biosynthesis I
- Pyruvate + L-Aspartate4-semialdehyde → Dihydrodipicolinate + 2 H2O + H+ in the cytosol. L-Aspartate-4-Semialdehyde Hydro-Lyase (Adding Pyruvate And Cyclizing) (EC 4.2.1.52), no gene assigned.

poly(ribitol phosphate) wall teichoic acid biosynthesis I (B. subtilis)
- Undecaprenyl diphospho N-acetyl-glucosamine + UDP-N-acetyl-D-mannosamine ⇌ N-Acetyl-beta-D-mannosaminyl-1,4-N-acetyl-D- glucosaminyldiphosphoundecaprenol + UDP in the cytosol. Udp-N-Acetyl-D-Mannosamine:N-Acetyl-Beta-D-Glucosaminyldiphosphoundecaprenol Beta-1,4-N-Acetylmannosaminyltransferase (EC 2.4.1.187), no gene assigned.

L-leucine degradation I
- NAD + CoA + 4MOP ⇌ Isovaleryl-CoA + NADH + CO2 in the cytosol. 4-Methyl-2-Oxopentanoate:Nad+ Oxidoreductase (Coa-Mehtylpropanoylating) (EC 1.2.1.25), no gene assigned.

nitrogen fixation II (flavodoxin)
- 6 Reduced-flavodoxins + H2O + ATP + 7 H+ + N2 ⇌ 6 Oxidized-flavodoxins + ADP + Phosphate + 2 NH3 in the cytosol. Reduced Flavodoxin:Dinitrogen Oxidoreductase (Atp-Hydrolysing) (EC 1.19.6.1), no gene assigned.

pyoverdine I biosynthesis
- 2 N5-formyl-N5-hydroxy-L-ornithine + L-Glutamate + L-Lysine + L-Arginine + 2 L-Serine + L-Tyrosine + 2 L-Threonine + L-2,4-Diaminobutyrate ⇌ ferribactin + 12 H2O in the cytosol. RXN-11126, no gene assigned.
- 11 ATP + L-Glutamate + L-Lysine + L-Arginine + 2 L-Serine + L-Tyrosine + 2 L-Threonine + L-2,4-Diaminobutyrate + 2 N5-formyl-N5-hydroxy-L-ornithine ⇌ H2O + 11 PPi + 11 AMP + 22 H+ + ferribactin in the cytosol. rxn42091_c, no gene assigned.

archaetidylserine and archaetidylethanolamine biosynthesis
- (2S)-2,3-bis{[(3R,7R,11R)-3,7,11,15-tetramethylhexadecyl]oxy}propyl phosphate + 8 NAD(P)+ ⇌ 2,3-Bis-O-(geranylgeranyl)glycerol 1-phosphate + 8 H+ + 8 NADH-P-OR-NOP in the cytosol. rxn46348_c (EC 1.3.1.101), no gene assigned.
- 16 Oxidized-ferredoxins + (2S)-2,3-bis{[(3R,7R,11R)-3,7,11,15-tetramethylhexadecyl]oxy}propyl phosphate ⇌ 16 Reduced-ferredoxins + 16 H+ + 2,3-Bis-O-(geranylgeranyl)glycerol 1-phosphate in the cytosol. rxn45744_c, no gene assigned.

nitrogen fixation I (ferredoxin)
- 16 H2O + 16 ATP + N2 + 8 Reduced-ferredoxins ⇌ 16 ADP + 16 Phosphate + 2 NH3 + 6 H+ + H2 + 8 Oxidized-ferredoxins in the cytosol. NITROGENASE-RXN (EC 1.18.6.1), no gene assigned.

capsaicin biosynthesis
- Isobutyryl-CoA + 3 H2O + H+ + 2 Malonyl-acyl-carrierprotein- ⇌ (E)-8-methyl-6-nonenoate + 4 O2 + CoA + 2 ACP in the cytosol. RXN-8926, no gene assigned.
- 9 NADPH + 8 H+ + Isobutyryl-CoA + 2 Malonyl-acyl-carrierprotein- ⇌ 5 H2O + 9 NADP + CoA + 2 ACP + (E)-8-methyl-6-nonenoate in the cytosol. rxn41088_c, no gene assigned.

nitrite-dependent anaerobic methane oxidation
- 2 NO ⇌ O2 + N2 in the cytosol. R09996, no gene assigned.